FAD biosynthesis in Sulfitobacter marinus

Class: Cofactor biosynthesis. Proteins placed by automatic annotation (unreviewed entries).

Sub-pathway: FAD from FMN
Step 1 of 1: FAD synthase (EC 2.7.7.2); riboflavin kinase (EC 2.7.1.26). Genes: SAMN04488040_1295 (A0A1I6RJZ5)
  FMN + ATP + H(+) = FAD + diphosphate [RHEA:17237]
  riboflavin + ATP = FMN + ADP + H(+) [RHEA:14357]
